Heparan sulfate biosynthesis in Poecile atricapillus

Class: Glycan metabolism. Proteins placed by automatic annotation (unreviewed entries).

Member: [heparan sulfate]-glucosamine N-sulfotransferase (EC 2.8.2.8). Genes: Ndst1 (POEATR_R03922, A0A7K7QN57)
  alpha-D-glucosaminyl-[heparan sulfate](n) + 3'-phosphoadenylyl sulfate = N-sulfo-alpha-D-glucosaminyl-[heparan sulfate](n) + adenosine 3',5'-bisphosphate + 2 H(+) [RHEA:21980]
Member: protein xylosyltransferase (EC 2.4.2.26). Genes: Xylt1 (POEATR_R05395, A0A7K7QLV2), Xylt2 (POEATR_R02652, A0A7K7QR28)
  L-seryl-[protein] + UDP-alpha-D-xylose = 3-O-(beta-D-xylosyl)-L-seryl-[protein] + UDP + H(+) [RHEA:50192]
Other members. Genes: Ndst2 (POEATR_R02088, A0A7K7Q6M8)
